One subsystem of Path2Models BMID000000142146, a genome-scale metabolic model of Thiomonas sp. (strain 3As): 8 reactions and 12 genes.
The model assigns no subsystems; reactions are grouped by the KEGG pathway of their KEGG reaction, so a group may be only a fragment of its pathway. Arrows are two-way because the pipeline did not curate directions.

1. (S)-3-Hydroxybutanoyl-CoA:NAD+ oxidoreductase, EC 1.1.1.157, 1.1.1.211, 1.1.1.35
   H(+) + NADH(2-) + acetoacetyl-CoA(4-) ⇌ (S)-3-hydroxybutanoyl-CoA(4-) + NAD(+)  (intracellular)
   Genes: THI_RS13850 [THI_3003] or THI_RS02180 [THI_0464] or THI_RS16410 [THI_3559]

2. (S)-3-Hydroxybutanoyl-CoA hydro-lyase, EC 4.2.1.-, 4.2.1.116, 4.2.1.17, 4.2.1.55
   H2O + crotonoyl-CoA(4-) ⇌ (S)-3-hydroxybutanoyl-CoA(4-)  (intracellular)
   Genes: THI_RS01575 [THI_0338] or THI_RS02175 [THI_0463]

3. Acetyl-CoA:acetyl-CoA C-acetyltransferase, EC 2.3.1.16, 2.3.1.9
   CoA + acetoacetyl-CoA(4-) ⇌ 2 acetyl-CoA(4-)  (intracellular)
   Genes: THI_RS07485 [THI_1641] or THI_RS15105 [THI_3278]

4. L-2-aminoadipate:2-oxoglutarate aminotransferase, EC 2.6.1.39
   2-oxoglutarate + L-2-aminoadipate ⇌ 2-oxoadipate(2-) + L-glutamate  (intracellular)
   Genes: THI_RS15405 [THI_3338]

5. 2-Oxoadipate:lipoamde 2-oxidoreductase(decarboxylating and acceptor-succinylating), EC 1.2.4.2
   2 H(+) + 2-oxoadipate(2-) + Enzyme N6-(lipoyl)lysine ⇌ CO(2) + [Dihydrolipoyllysine-residue succinyltransferase] S-glutaryldihydrolipoyllysine  (intracellular)
   Genes: THI_RS07630 [THI_1671]

6. Glutaryl-CoA:dihydrolipoamide S-succinyltransferase, EC 2.3.1.61
   dihydrolipoylprotein + glutaryl-CoA(5-) ⇌ CoA + [Dihydrolipoyllysine-residue succinyltransferase] S-glutaryldihydrolipoyllysine  (intracellular)
   Genes: odhB [THI_1672]

7. Glutaryl-CoA:(acceptor) 2,3-oxidoreductase (decarboxylating), EC 1.3.8.6, 1.3.99.7
   CO(2) + crotonoyl-CoA(4-) + a reduced electron-transfer flavoprotein ⇌ Electron-transferring flavoprotein + glutaryl-CoA(5-)  (intracellular)
   Genes: THI_RS01340 [THI_0289]

8. D-Lysine:2-oxocarboxylate aminotransferase, EC 2.6.1.21
   a 2-oxocarboxylate + D-lysinium(1+) ⇌ a D-amino acid + 6-amino-2-oxohexanoic acid zwitterion  (intracellular)
   Genes: THI_RS15910 [THI_3446]

Subsystem: Lysine degradation